Glyoxylate and dicarboxylate metabolism in Eikenella exigua
Subsystem of 2528037.3 (emmamglass/ProbioticsAndWomensHealth), a genome-scale metabolic model of Eikenella exigua. It holds 5 reactions and 12 genes.
The model file names no subsystems; reactions are grouped by the subsystem or pathway that their identifiers have in BiGG, VMH, KEGG or MetaCyc, so a group may be only a fragment of its pathway.
The model names genes by KEGG entries, such as eex:EZJ17_08920. These are probably homologs, not this organism's own genes.

- Glycine + Tetrahydrofolate + NAD ⇌ 5-10-Methylenetetrahydrofolate + NADH + CO2 + NH3 in the cytosol. Aminomethyltransferase (EC 1.4.4.2, 1.8.1.4, 2.1.2.10), encoded by eex:EZJ17_08920 or eex:EZJ17_02645 or eex:EZJ17_09080 or nio:NITINOP_1918 or eex:EZJ17_08590 or eex:EZJ17_08220 or eex:EZJ17_08205.
- 2-Phosphoglycolate + H2O → Glycolate + Phosphate in the cytosol. Phosphoglycolate Phosphatase, Glyoxysomal (EC 3.1.3.18), encoded by eex:EZJ17_01920 or ssal:SPISAL_01740 or eex:EZJ17_02655.
- O2 + Glycolate → Glyoxalate + H2O2 in the cytosol. (S)-2-Hydroxy-Acid Oxidase (EC 1.1.3.15), encoded by dti:Desti_3223.
- NAD + Glycolate ⇌ NADH + Glyoxalate + H+ in the cytosol. Glycolate dehydrogenase (NAD) (EC 1.1.1.26, 1.1.1.29, 1.1.99.14), encoded by eex:EZJ17_06690.
- 3-Oxalomalate ⇌ Oxaloacetate + Glyoxalate in the cytosol. 3-Oxalomalate Glyoxylate-Lyase (Oxaloacetate-Forming) (EC 4.1.3.13), no gene assigned.

Genes: eex:EZJ17_08920, eex:EZJ17_02645, eex:EZJ17_09080, nio:NITINOP_1918, eex:EZJ17_08590, eex:EZJ17_08220, eex:EZJ17_08205, eex:EZJ17_01920, ssal:SPISAL_01740, eex:EZJ17_02655, dti:Desti_3223, eex:EZJ17_06690